Polycomb repressive complex - Drechmeria coniospora
KEGG pathway dcon03083
Organism: Drechmeria coniospora (Eukaryotes > Fungi > Ascomycetes > Sordariomycetes)
Projected from a reference pathway through KEGG orthologs, so not all of it need apply to this organism.
Class: Genetic Information Processing > Chromosome

## Genes
  DCS_00821 (63713464): (RefSeq) WD domain-containing protein [K11462]
  DCS_02625 (63715268): (RefSeq) chromatin assembly factor 1 subunit C [K10752]
  DCS_06686 (63719329): (RefSeq) ubiquitin-conjugating enzyme [K06689; EC 2.3.2.23]
  DCS_04865 (63717508): (RefSeq) SKP1 component [K03094]
  DCS_03800 (63716443): (RefSeq) ubiquitin hydrolase [K11838; EC 3.4.19.12]
  DCS_07137 (63719780): (RefSeq) casein kinase II beta subunit [K03115]
  DCS_07962 (63720605): (RefSeq) Ckb-2 casein kinase II subunit beta-2 [K03115]
  DCS_04678 (63717321): (RefSeq) WD domain containing protein [K11805]
  DCS_01062 (63713705): (RefSeq) hypothetical protein [K14827]
  DCS_04465 (63717108): (RefSeq) histone deacetylase RpdA/Rpd3 [K06067; EC 3.5.1.98]
